L-arginine biosynthesis in Marinobacterium lacunae

Class: Amino-acid biosynthesis. Proteins placed by automatic annotation (unreviewed entries).

Sub-pathway: N(2)-acetyl-L-ornithine from L-glutamate
Step 1 of 4: amino-acid N-acetyltransferase (EC 2.3.1.1). Genes: argA (ADIMK_2503, A0A081FXV5)
  L-glutamate + acetyl-CoA = N-acetyl-L-glutamate + CoA + H(+) [RHEA:24292]
Step 1 of 4: amino-acid N-acetyltransferase (EC 2.3.1.1); glutamate N-acetyltransferase (EC 2.3.1.35). Genes: argJ (ADIMK_0333, A0A081G3M1)
  L-glutamate + acetyl-CoA = N-acetyl-L-glutamate + CoA + H(+) [RHEA:24292]
  N(2)-acetyl-L-ornithine + L-glutamate = N-acetyl-L-glutamate + L-ornithine [RHEA:15349]
Step 2 of 4: acetylglutamate kinase (EC 2.7.2.8). Genes: argB (ADIMK_2384, A0A081FYK0)
  N-acetyl-L-glutamate + ATP = N-acetyl-L-glutamyl 5-phosphate + ADP [RHEA:14629]
Step 3 of 4: N-acetyl-gamma-glutamyl-phosphate reductase (EC 1.2.1.38). Genes: argC (ADIMK_0585, A0A081G278)
  N-acetyl-L-glutamate 5-semialdehyde + phosphate + NADP(+) = N-acetyl-L-glutamyl 5-phosphate + NADPH + H(+) [RHEA:21588]
Step 4 of 4: acetylornithine transaminase (EC 2.6.1.11). Genes: argD (ADIMK_3087, A0A081FVR0), argD (ADIMK_2723, A0A081FXE4), argD (ADIMK_1231, A0A081G1X3), argD (ADIMK_0370, A0A081G3Q8)
  N(2)-acetyl-L-ornithine + 2-oxoglutarate = N-acetyl-L-glutamate 5-semialdehyde + L-glutamate [RHEA:18049]

Sub-pathway: carbamoyl phosphate from bicarbonate
Step 1 of 1: carbamoyl-phosphate synthase (glutamine-hydrolyzing) (EC 6.3.5.5). Genes: carA (ADIMK_0627, A0A081G2C0)
  hydrogencarbonate + L-glutamine + 2 ATP + H2O = carbamoyl phosphate + L-glutamate + 2 ADP + phosphate + 2 H(+) [RHEA:18633]
  L-glutamine + H2O = L-glutamate + NH4(+) [RHEA:15889]
Step 1 of 1: carbamoyl-phosphate synthase (glutamine-hydrolyzing) (EC 6.3.5.5); carbamoyl-phosphate synthase (ammonia) (EC 6.3.4.16). Genes: carB (ADIMK_0626, A0A081G2B9)
  hydrogencarbonate + L-glutamine + 2 ATP + H2O = carbamoyl phosphate + L-glutamate + 2 ADP + phosphate + 2 H(+) [RHEA:18633]
  hydrogencarbonate + NH4(+) + 2 ATP = carbamoyl phosphate + 2 ADP + phosphate + 2 H(+) [RHEA:18029]

Sub-pathway: L-arginine from L-ornithine and carbamoyl phosphate
Step 2 of 3: argininosuccinate synthase (EC 6.3.4.5). Genes: argG (ADIMK_2718, A0A081FXD9)
  L-citrulline + L-aspartate + ATP = 2-(N(omega)-L-arginino)succinate + AMP + diphosphate + H(+) [RHEA:10932]
Step 3 of 3: argininosuccinate lyase (EC 4.3.2.1). Genes: argH (ADIMK_2245, A0A081FY61)
  2-(N(omega)-L-arginino)succinate = fumarate + L-arginine [RHEA:24020]
